FMN biosynthesis in Nitratireductor mangrovi

Class: Cofactor biosynthesis. Proteins placed by automatic annotation (unreviewed entries).

Sub-pathway: FMN from riboflavin (ATP route)
Step 1 of 1: riboflavin kinase (EC 2.7.1.26); FAD synthase (EC 2.7.7.2). Genes: FQ775_03120 (A0A5B8KV38)
  riboflavin + ATP = FMN + ADP + H(+) [RHEA:14357]
  FMN + ATP + H(+) = FAD + diphosphate [RHEA:17237]
